Erythritol degradation in Mesorhizobium neociceri

Class: Carbohydrate metabolism. Proteins placed by automatic annotation (unreviewed entries).

Member: L-erythrulose-1-phosphate isomerase (EC 5.3.1.33). Genes: tpiA (H0241_08735, A0A838B2N5)
  L-erythrulose 1-phosphate = D-erythrulose 4-phosphate [RHEA:49588]
